Ubiquinone biosynthesis in Qipengyuania nanhaisediminis

Class: Cofactor biosynthesis. Proteins placed by automatic annotation (unreviewed entries).

Member: 4-hydroxybenzoate polyprenyltransferase (EC 2.5.1.39). Genes: ubiA (SAMN04488060_2565, A0A1I5PPZ3)
  all-trans-octaprenyl diphosphate + 4-hydroxybenzoate = 4-hydroxy-3-(all-trans-octaprenyl)benzoate + diphosphate [RHEA:27782]
Member: 2-methoxy-6-polyprenyl-1,4-benzoquinol methylase (EC 2.1.1.201); demethylmenaquinone methyltransferase (EC 2.1.1.163). Genes: ubiE (SAMN04488060_0240, A0A1I5KHP1)
  a 2-methoxy-6-(all-trans-polyprenyl)benzene-1,4-diol + S-adenosyl-L-methionine = a 5-methoxy-2-methyl-3-(all-trans-polyprenyl)benzene-1,4-diol + S-adenosyl-L-homocysteine + H(+) [RHEA:28286]
  a 2-demethylmenaquinol + S-adenosyl-L-methionine = a menaquinol + S-adenosyl-L-homocysteine + H(+) [RHEA:42640]
Member: 3-demethylubiquinol 3-O-methyltransferase (EC 2.1.1.64); 2-polyprenyl-6-hydroxyphenol methylase (EC 2.1.1.222). Genes: ubiG (SAMN04488060_0229, A0A1I5KHA2)
  a 3-demethylubiquinol + S-adenosyl-L-methionine = a ubiquinol + S-adenosyl-L-homocysteine + H(+) [RHEA:44380]
  a 3-(all-trans-polyprenyl)benzene-1,2-diol + S-adenosyl-L-methionine = a 2-methoxy-6-(all-trans-polyprenyl)phenol + S-adenosyl-L-homocysteine + H(+) [RHEA:31411]
Member: 3-demethoxyubiquinol 3-hydroxylase (EC 1.14.99.60). Genes: coq7 (SAMN04488060_0596, A0A1I5KZE7)
  a 5-methoxy-2-methyl-3-(all-trans-polyprenyl)benzene-1,4-diol + AH2 + O2 = a 3-demethylubiquinol + A + H2O [RHEA:50908]
Other members. Genes: SAMN04488060_0239 (A0A1I5KHN3), SAMN04488060_2031 (A0A1I5NSB0)
